Pathway: Biosynthesis of various plant secondary metabolites - Rickettsia prowazekii Dachau
KEGG pathway rpz00999
Organism: Rickettsia prowazekii Dachau (Prokaryotes > Bacteria > Alphaproteobacteria > Rickettsia)
Genes are placed on KEGG's reference pathway by orthology. The organism may not use every step.
Class: Metabolism > Biosynthesis of other secondary metabolites

## Reactions
- L-Methionine => S-Adenosyl-L-methionine. Orthophosphate + Diphosphate + S-Adenosyl-L-methionine <=> ATP + L-Methionine + H2O (R00177, EC 2.5.1.6). Catalysed by S-adenosylmethionine synthetase: MA3_03805.
- cis-beta-D-Glucosyl-2-hydroxycinnamate => cis-2-Hydroxycinnamate. cis-beta-D-Glucosyl-2-hydroxycinnamate + H2O <=> cis-2-Hydroxycinnamate + D-Glucose (R04998, EC 3.2.1.21). Catalysed by beta-glucosidase: MA3_03420.

## Compounds on the reference map, across all species
S-Adenosyl-L-methionine; Acetyl-CoA; Oxaloacetate; L-Aspartate; L-Methionine; Phosphoenolpyruvate; L-Tryptophan; L-Phenylalanine; L-Tyrosine; Malonyl-CoA; Anthranilate; Agmatine; p-Coumaroyl-CoA; Chorismate; Prephenate; Caffeoyl-CoA; Geranylgeranyl diphosphate; Feruloyl-CoA; trans-Cinnamate; trans,trans-Farnesyl diphosphate; Indole; Shikimate; Coniferyl alcohol; Squalene; Bergaptol; Xanthotoxol; (S)-2,3-Epoxysqualene; 1-O-Galloyl-beta-D-glucose; 3-(2-Hydroxyphenyl)propanoate; Gallate; Scopolin; Bergapten; Scopoletin; trans-2-Hydroxycinnamate; Xanthotoxin; Isopimpinellin; Dihydrocoumarin; 3-Dehydroshikimate; 5-Hydroxyxanthotoxin; Indoleglycerol phosphate; p-Coumaroylagmatine; Pentagalloylglucose; DIMBOA-glucoside; trans-beta-D-Glucosyl-2-hydroxycinnamate; Nicotianamine; (+)-Pinoresinol; cis-2-Hydroxycinnamate; cis-beta-D-Glucosyl-2-hydroxycinnamate; Coumarin; Zeaxanthin; Dronabinol; Cannabidiol; Gramine; Hordatine A; Hordatine B; Crocetin; Crocin; beta-Amyrin; Echinocystic acid; Ginsenoside Rg1; Quillaic acid; Angelicin; Esculetin; Fraxetin; Marmesin; Psoralen; Scoparone; Umbelliferone; Deoxypodophyllotoxin; Dihydroanhydropodorhizol; Lariciresinol; Matairesinol; Cannabidiolic acid; Podophyllotoxin; 3-Hydroxyindolin-2-one; Indolin-2-one; 2'-Deoxymugineic acid; 3''-Deamino-3''-oxonicotianamine; Mugineic acid; 3-Epihydroxymugineic acid; 3-Epihydroxy-2'-deoxymugineic acid; HBOA; DIBOA; DIBOA-glucoside; Picrocrocin; Safranal; Oleanolic acid; trans-Crocetin (beta-D-glucosyl) (beta-D-gentibiosyl) ester; TRIBOA-glucoside; Isoscopoletin; Osthenol; Demethylsuberosin; Secoisolariciresinol; Feruloylagmatine; (+)-Columbianetin; Crocetin dialdehyde; (3S)-3-Hydroxycyclocitral; Dammarenediol-II; beta-D-Glucosyl crocetin; Bis(beta-D-glucosyl) crocetin; beta-D-Gentiobiosyl crocetin; Cannabigerolate; 3,5,7-Trioxododecanoyl-CoA; 2,4-Dihydroxy-6-pentylbenzoate; (-)-Lariciresinol; (-)-Pinoresinol; (+)-Secoisolariciresinol; Ginsenoside Rb1; Protopanaxadiol; Protopanaxatriol; Ginsenoside Rd; Ginsenoside Rg3; Ginsenoside F2; Ginsenoside F1; beta-Citraurin; Bursehernin; (-)-5'-Demethylyatein; Pluviatolide; 6-Hydroxyferuloyl-CoA; 3-(Aminomethyl)indole; (1H-Indol-3-yl)-N-methylmethanamine; Delta9-Tetrahydrocannabinolate; Sideretin; 2,4-Dihydroxycinnamoyl-CoA; Ginsenoside C-K; (20S)-Ginsenoside Rh2; Ginsenoside Rh1; Bergamottin; Epoxybergamottin; 6',7'-Dihydroxybergamottin; 3,5-Dehydroshikimate; 5,8-Dihydroxypsoralen; 8-Hydroxybergapten; 6,7,8-Trihydroxycoumarin; Quillaic acid 3-O-beta-D-glucuronide; Quillaic acid 3-O-beta-D-galactosyl-1,2-beta-D-glucuronide; Quillaic acid 3-O-beta-D-xylosyl-1,3-(beta-D-galactosyl-1,2)-beta-D-glucuronide; Quillaic acid 3-O-alpha-L-rhamnosyl-1,3-(beta-D-galactosyl-1,2)-beta-D-glucuronide; Quillaic acid 3-O-beta-D-xylosyl-1,3-(beta-D-galactosyl-1,2)-beta-D-glucuronide-28-O-beta-D-fucoside; Quillaic acid 3-O-alpha-L-rhamnosyl-1,3-(beta-D-galactosyl-1,2)-beta-D-glucuronide-28-O-beta-D-fucoside; Quillaic acid 3-O-beta-D-xylosyl-1,3-(beta-D-galactosyl-1,2)-beta-D-glucuronide-28-O-alpha-L-rhamnosyl-1,2-beta-D-fucoside; Quillaic acid 3-O-alpha-L-rhamnosyl-1,3-(beta-D-galactosyl-1,2)-beta-D-glucuronide-28-O-alpha-L-rhamnosyl-1,2-beta-D-fucoside; Quillaic acid 3-O-beta-D-xylosyl-1,3-(beta-D-galactosyl-1,2)-beta-D-glucuronide-28-O-beta-D-xylosyl-1,4-alpha-L-rhamnosyl-1,2-beta-D-fucoside; Quillaic acid 3-O-alpha-L-rhamnosyl-1,3-(beta-D-galactosyl-1,2)-beta-D-glucuronide-28-O-beta-D-xylosyl-1,4-alpha-L-rhamnosyl-1,2-beta-D-fucoside; Quillaic acid 3-O-beta-D-xylosyl-1,3-(beta-D-galactosyl-1,2)-beta-D-glucuronide-28-O-beta-D-xylosyl-1,3-beta-D-xylosyl-1,4-alpha-L-rhamnosyl-1,2-beta-D-fucoside; Quillaic acid 3-O-alpha-L-rhamnosyl-1,3-(beta-D-galactosyl-1,2)-beta-D-glucuronide-28-O-beta-D-xylosyl-1,3-beta-D-xylosyl-1,4-alpha-L-rhamnosyl-1,2-beta-D-fucoside; Quillaic acid 3-O-beta-D-xylosyl-1,3-(beta-D-galactosyl-1,2)-beta-D-glucuronide-28-O-beta-D-apiosyl-1,3-beta-D-xylosyl-1,4-alpha-L-rhamnosyl-1,2-beta-D-fucoside; Quillaic acid 3-O-alpha-L-rhamnosyl-1,3-(beta-D-galactosyl-1,2)-beta-D-glucuronide-28-O-beta-D-apiosyl-1,3-beta-D-xylosyl-1,4-alpha-L-rhamnosyl-1,2-beta-D-fucoside; Quillaic acid 3-O-beta-D-xylosyl-1,3-(beta-D-galactosyl-1,2)-beta-D-glucuronide 28-O-beta-D-apiosyl-1,3-beta-D-xylosyl-1,4-(beta-D-glucosyl-1,3)-alpha-L-rhamnosyl-1,2-(alpha-L-rhamnosyl-1,3)-4-O-acetyl-beta-D-fucoside

## Related pathways
- Glycolysis / Gluconeogenesis; Citrate cycle (TCA cycle); Cysteine and methionine metabolism; Phenylalanine, tyrosine and tryptophan biosynthesis; Terpenoid backbone biosynthesis
